One subsystem of AGORA2 Aeromonas caviae FDAARGOS 75, a genome-scale metabolic model of Aeromonas caviae FDAARGOS 75, version 2.01: 181 reactions and 26 genes (part 1 of 2).

- 14-methyl-hexa-decanoyl-ACP + Coenzyme A <-> acyl carrier protein + fa12coa,Anteiso-C17:0 CoA Anteisoheptadecanoyl-CoA in the cytosol. 14-methyl-hexa-decanoyl-ACP[acyl-carrier-protein] transferase (EC 2.3.1.180), encoded by Aeromonas_caviae_FDAARGOS_75__.RAST.CDS.2932.
- 2-methylbutanoyl-CoA(4-) + acyl carrier protein <-> 2-methylbutanoyl-ACP,2-methylbutyryl-ACP + Coenzyme A in the cytosol. 2-methylbutanoyl-CoA[acyl-carrier-protein] transferase (EC 2.3.1.180), encoded by Aeromonas_caviae_FDAARGOS_75__.RAST.CDS.2932.
- 12-methyl-tetra-decanoyl-ACP + Coenzyme A <-> acyl carrier protein + fa4coa,Anteiso-C15:0 CoA Anteisopentadecanoyl-CoA in the cytosol. 12-methyl-tetra-decanoyl-ACP[acyl-carrier-protein] transferase (EC 2.3.1.180), encoded by Aeromonas_caviae_FDAARGOS_75__.RAST.CDS.2932.
- acyl carrier protein + isobutyryl-CoA(4-) <-> 2-methylpropionyl-ACP,isobutyryl-ACP + Coenzyme A in the cytosol. 2-methylpropionyl-CoA[acyl-carrier-protein] transferase (EC 2.3.1.180), encoded by Aeromonas_caviae_FDAARGOS_75__.RAST.CDS.2932.
- 14-methyl-pentadecanoyl-ACP + Coenzyme A <-> acyl carrier protein + fa6coa,Iso-C16:0 CoA Isohexadecanoyl-CoA in the cytosol. 14-methyl-pentadecanoyl-ACP[acyl-carrier-protein] transferase (EC 2.3.1.180), encoded by Aeromonas_caviae_FDAARGOS_75__.RAST.CDS.2932.
- 15-methyl-hexa-decanoyl-ACP + Coenzyme A <-> acyl carrier protein + fa11coa, Iso-C17:0 CoA Isoheptadecanoyl-CoA in the cytosol. 15-methyl-hexa-decanoyl-ACP[acyl-carrier-protein] transferase (EC 2.3.1.180), encoded by Aeromonas_caviae_FDAARGOS_75__.RAST.CDS.2932.
- 13-methyl-tetra-decanoyl-ACP + Coenzyme A <-> acyl carrier protein + fa3coa,Iso-C15:0 CoA Isopentadecanoyl-CoA in the cytosol. 13-methyl-tetra-decanoyl-ACP[acyl-carrier-protein] transferase (EC 2.3.1.180), encoded by Aeromonas_caviae_FDAARGOS_75__.RAST.CDS.2932.
- 12-methyl-tridecanoyl-ACP + Coenzyme A <-> acyl carrier protein + fa1coa,Iso-C14:0 CoA Isotetradecanoyl-CoA in the cytosol. 12-methyl-tridecanoyl-ACP[acyl-carrier-protein] transferase (EC 2.3.1.180), encoded by Aeromonas_caviae_FDAARGOS_75__.RAST.CDS.2932.
- acyl carrier protein + Isovaleryl-CoA <-> 3-methylbutanoyl-ACP,isovaleryl-ACP + Coenzyme A in the cytosol. 3-methylbutanoyl-CoA[acyl-carrier-protein] transferase (EC 2.3.1.180), encoded by Aeromonas_caviae_FDAARGOS_75__.RAST.CDS.2932.
- Coenzyme A + Palmitoyl-ACP (n-C16:0ACP) <-> acyl carrier protein + Palmitoyl-CoA (n-C16:0CoA) in the cytosol. hexadecanoyl-ACP[acyl-carrier-protein] transferase (EC 2.3.1.180), encoded by Aeromonas_caviae_FDAARGOS_75__.RAST.CDS.2932.
- Coenzyme A + Octadecanoyl-ACP (n-C18:0ACP) <-> acyl carrier protein + Stearoyl-CoA (n-C18:0CoA) in the cytosol. stearyl-ACP[acyl-carrier-protein] transferase (EC 2.3.1.180), encoded by Aeromonas_caviae_FDAARGOS_75__.RAST.CDS.2932.
- Coenzyme A + Myristoyl-ACP (n-C14:0ACP) <-> acyl carrier protein + Tetradecanoyl-CoA (n-C14:0CoA) in the cytosol. tetradecanoyl-ACP[acyl-carrier-protein] transferase (EC 2.3.1.180), encoded by Aeromonas_caviae_FDAARGOS_75__.RAST.CDS.2932.
- 1-tetradecanoyl-sn-glycerol 3-phosphate + Tetradecanoyl-CoA (n-C14:0CoA) -> Coenzyme A + 1,2-ditetradecanoyl-sn-glycerol 3-phosphate in the cytosol. myristoyl-1-acylglycerol-3-phosphate O-acyltransferase (EC 2.3.1.51), encoded by Aeromonas_caviae_FDAARGOS_75__.RAST.CDS.1283.
- CTP + proton + 1,2-ditetradecanoyl-sn-glycerol 3-phosphate -> CDP-1,2-ditetradecanoylglycerol + Diphosphate in the cytosol. CDP-diacylglycerol synthetase (n-C14:0) (EC 2.7.7.41), encoded by Aeromonas_caviae_FDAARGOS_75__.RAST.CDS.1918.
- CDP-1,2-ditetradecanoylglycerol + Glycerol 3-phosphate -> CMP + proton + Phosphatidylglycerophosphate (ditetradecanoyl, n-C14:0) in the cytosol. Phosphatidylglycerol synthase (n-C14:0) (EC 2.7.8.5), encoded by Aeromonas_caviae_FDAARGOS_75__.RAST.CDS.2382.
- Water + Phosphatidylglycerophosphate (ditetradecanoyl, n-C14:0) -> Phosphatidylglycerol (ditetradecanoyl, n-C14:0) + hydrogenphosphate in the cytosol. phosphatidylglycerol phosphate phosphatase (n-C14:0) (EC 3.1.3.27), encoded by Aeromonas_caviae_FDAARGOS_75__.RAST.CDS.4020 or Aeromonas_caviae_FDAARGOS_75__.RAST.CDS.2518.
- 2 Phosphatidylglycerol (ditetradecanoyl, n-C14:0) <-> cardiolipin (tetratetradecanoyl, n-C14:0) + Glycerol in the cytosol. myristoyl-cardiolipin synthase (EC 2.7.8.-), encoded by Aeromonas_caviae_FDAARGOS_75__.RAST.CDS.2042 or Aeromonas_caviae_FDAARGOS_75__.RAST.CDS.1091.
- 2 Phosphatidylglycerol (dihexadecanoyl, n-C16:0) <-> cardiolipin (tetrahexadecanoyl, n-C16:0) + Glycerol in the cytosol. palmitoyl-cardiolipin synthase (EC 2.7.8.-), encoded by Aeromonas_caviae_FDAARGOS_75__.RAST.CDS.2042 or Aeromonas_caviae_FDAARGOS_75__.RAST.CDS.1091.
- 2 Phosphatidylglycerol (dioctadecanoyl, n-C18:0) <-> cardiolipin (tetraoctadecanoyl, n-C18:0) + Glycerol in the cytosol. stearoyl-cardiolipin synthase (EC 2.7.8.-), encoded by Aeromonas_caviae_FDAARGOS_75__.RAST.CDS.2042 or Aeromonas_caviae_FDAARGOS_75__.RAST.CDS.1091.
- 2 Phosphatidylglycerol (12-methyl-tetradecanoyl, anteiso-C15) <-> cardiolipin (12-methyl-tetradecanoyl, anteiso-C15) + Glycerol in the cytosol. anteisopentadecanoyl-cardiolipin synthase (EC 2.7.8.-), encoded by Aeromonas_caviae_FDAARGOS_75__.RAST.CDS.2042 or Aeromonas_caviae_FDAARGOS_75__.RAST.CDS.1091.
- 2 Phosphatidylglycerol (14-methyl-hexadecanoyl, anteiso-C17) <-> cardiolipin (14-methyl-hexadecanoyl, anteiso-C17) + Glycerol in the cytosol. anteisoheptadecanoyl-cardiolipin synthase (EC 2.7.8.-), encoded by Aeromonas_caviae_FDAARGOS_75__.RAST.CDS.2042 or Aeromonas_caviae_FDAARGOS_75__.RAST.CDS.1091.
- 2 Phosphatidylglycerol (12-methyltridecanoyl, iso-C14) <-> cardiolipin (12-methyl-tridecanoyl, iso-C14) + Glycerol in the cytosol. isotetradecanoyl-cardiolipin synthase (EC 2.7.8.-), encoded by Aeromonas_caviae_FDAARGOS_75__.RAST.CDS.2042 or Aeromonas_caviae_FDAARGOS_75__.RAST.CDS.1091.
- 2 Phosphatidylglycerol (13-methyltetradecanoyl, iso-C15) <-> cardiolipin (13-methyl-tetradecanoyl, iso-C15) + Glycerol in the cytosol. isopentadecanoyl-cardiolipin synthase (EC 2.7.8.-), encoded by Aeromonas_caviae_FDAARGOS_75__.RAST.CDS.2042 or Aeromonas_caviae_FDAARGOS_75__.RAST.CDS.1091.
- 2 Phosphatidylglycerol (14-methylpentadecanoyl, iso-C16) <-> cardiolipin (14-methyl-pentadecanoyl, iso-C16) + Glycerol in the cytosol. isohexadecanoyl-cardiolipin synthase (EC 2.7.8.-), encoded by Aeromonas_caviae_FDAARGOS_75__.RAST.CDS.1091 or Aeromonas_caviae_FDAARGOS_75__.RAST.CDS.2042.
- 2 Phosphatidylglycerol (15-methyl-hexadecanoyl, iso-C17) <-> cardiolipin (15-methyl-hexadecanoyl, iso-C17) + Glycerol in the cytosol. isoheptadecanoyl-cardiolipin synthase (EC 2.7.8.-), encoded by Aeromonas_caviae_FDAARGOS_75__.RAST.CDS.2042 or Aeromonas_caviae_FDAARGOS_75__.RAST.CDS.1091.
- ATP + Glycerol -> ADP + Glycerol 3-phosphate + proton in the cytosol. Glycerol Kinase (EC 2.7.1.30), encoded by Aeromonas_caviae_FDAARGOS_75__.RAST.CDS.3560.
- Dodecanoyl-ACP (n-C12:0ACP) + Glycerol 3-phosphate -> 1-acyl-sn-glycerol 3-phosphate(2-) + acyl carrier protein in the cytosol. glycerol-3-phosphate acyltransferase (C12:0) (EC 2.3.1.15), encoded by Aeromonas_caviae_FDAARGOS_75__.RAST.CDS.674 or (Aeromonas_caviae_FDAARGOS_75__.RAST.CDS.298 and Aeromonas_caviae_FDAARGOS_75__.RAST.CDS.2934).
- 1-acyl-sn-glycerol 3-phosphate(2-) + Dodecanoyl-ACP (n-C12:0ACP) -> acyl carrier protein + 1,2-didodecanoyl-sn-glycerol 3-phosphate in the cytosol. 1-tetradecanoyl-sn-glycerol 3-phosphate O-acyltransferase (n-C12:0) (EC 2.3.1.51), encoded by Aeromonas_caviae_FDAARGOS_75__.RAST.CDS.1283.
- CTP + proton + 1,2-didodecanoyl-sn-glycerol 3-phosphate -> CDP-1,2-didodecanoylglycerol + Diphosphate in the cytosol. CDP-diacylglycerol synthetase (n-C12:0) (EC 2.7.7.41), encoded by Aeromonas_caviae_FDAARGOS_75__.RAST.CDS.1918.
- CDP-1,2-didodecanoylglycerol + Glycerol 3-phosphate -> CMP + proton + Phosphatidylglycerophosphate (didodecanoyl, n-C12:0) in the cytosol. Phosphatidylglycerol synthase (n-C12:0) (EC 2.7.8.5), encoded by Aeromonas_caviae_FDAARGOS_75__.RAST.CDS.2382.
- Water + Phosphatidylglycerophosphate (didodecanoyl, n-C12:0) -> Phosphatidylglycerol (didodecanoyl, n-C12:0) + hydrogenphosphate in the cytosol. phosphatidylglycerol phosphate phosphatase (n-C14:0) (EC 3.1.3.27), encoded by Aeromonas_caviae_FDAARGOS_75__.RAST.CDS.4020 or Aeromonas_caviae_FDAARGOS_75__.RAST.CDS.2518.
- CDP-1,2-didodecanoylglycerol + L-serine -> CMP + proton + phosphatidylserine (didodecanoyl, n-C12:0) in the cytosol. Phosphatidylserine syntase (n-C12:0) (EC 2.7.8.8), encoded by Aeromonas_caviae_FDAARGOS_75__.RAST.CDS.578.
- proton + phosphatidylserine (didodecanoyl, n-C12:0) -> Carbon dioxide + phosphatidylethanolamine (didodecanoyl, n-C12:0) in the cytosol. Phosphatidylserine decarboxylase (n-C12:0) (EC 4.1.1.65), encoded by Aeromonas_caviae_FDAARGOS_75__.RAST.CDS.4130 or Aeromonas_caviae_FDAARGOS_75__.RAST.CDS.1004.
- 1-acyl-sn-glycerol 3-phosphate(2-) + Water -> laurate + Glycerol 3-phosphate + proton in the cytosol. Lysophospholipase L1 (2-acylglycerophosphotidate, n-C12:0) (EC 3.1.1.5), encoded by Aeromonas_caviae_FDAARGOS_75__.RAST.CDS.837.
- Glycerol 3-phosphate + Myristoyl-ACP (n-C14:0ACP) -> 1-tetradecanoyl-sn-glycerol 3-phosphate + acyl carrier protein in the cytosol. glycerol-3-phosphate acyltransferase (C14:0) (EC 2.3.1.15), encoded by Aeromonas_caviae_FDAARGOS_75__.RAST.CDS.674 or (Aeromonas_caviae_FDAARGOS_75__.RAST.CDS.2934 and Aeromonas_caviae_FDAARGOS_75__.RAST.CDS.298).
- 1-tetradecanoyl-sn-glycerol 3-phosphate + Myristoyl-ACP (n-C14:0ACP) -> acyl carrier protein + 1,2-ditetradecanoyl-sn-glycerol 3-phosphate in the cytosol. 1-tetradecanoyl-sn-glycerol 3-phosphate O-acyltransferase (n-C14:0) (EC 2.3.1.51), encoded by Aeromonas_caviae_FDAARGOS_75__.RAST.CDS.1283.
- 1-tetradecanoyl-sn-glycerol 3-phosphate + Water -> Glycerol 3-phosphate + proton + tetradecanoate (n-C14:0) in the cytosol. Lysophospholipase L1 (2-acylglycerophosphotidate, n-C14:0) (EC 3.1.1.5), encoded by Aeromonas_caviae_FDAARGOS_75__.RAST.CDS.837.
- Glycerol 3-phosphate + cis-tetradec-7-enoyl-[acyl-carrier protein] (n-C14:1) -> 1-tetradec-7-enoyl-sn-glycerol 3-phosphate + acyl carrier protein in the cytosol. glycerol-3-phosphate acyltransferase (C14:1) (EC 2.3.1.15), encoded by Aeromonas_caviae_FDAARGOS_75__.RAST.CDS.674 or (Aeromonas_caviae_FDAARGOS_75__.RAST.CDS.298 and Aeromonas_caviae_FDAARGOS_75__.RAST.CDS.2934).
- 1-tetradec-7-enoyl-sn-glycerol 3-phosphate + cis-tetradec-7-enoyl-[acyl-carrier protein] (n-C14:1) -> acyl carrier protein + 1,2-ditetradec-7-enoyl-sn-glycerol 3-phosphate in the cytosol. 1-tetradec-7-enoyl-sn-glycerol 3-phosphate O-acyltransferase (n-C14:1) (EC 2.3.1.51), encoded by Aeromonas_caviae_FDAARGOS_75__.RAST.CDS.1283.
- CTP + proton + 1,2-ditetradec-7-enoyl-sn-glycerol 3-phosphate -> CDP-1,2-ditetradec-7-enoylglycerol + Diphosphate in the cytosol. CDP-diacylglycerol synthetase (n-C14:1) (EC 2.7.7.41), encoded by Aeromonas_caviae_FDAARGOS_75__.RAST.CDS.1918.
- CDP-1,2-ditetradec-7-enoylglycerol + Glycerol 3-phosphate -> CMP + proton + Phosphatidylglycerophosphate (ditetradec-7-enoyl, n-C14:1) in the cytosol. Phosphatidylglycerol synthase (n-C14:1) (EC 2.7.8.5), encoded by Aeromonas_caviae_FDAARGOS_75__.RAST.CDS.2382.
- Water + Phosphatidylglycerophosphate (ditetradec-7-enoyl, n-C14:1) -> Phosphatidylglycerol (ditetradec-7-enoyl, n-C14:1) + hydrogenphosphate in the cytosol. phosphatidylglycerol phosphate phosphatase (n-C14:1) (EC 3.1.3.27), encoded by Aeromonas_caviae_FDAARGOS_75__.RAST.CDS.4020 or Aeromonas_caviae_FDAARGOS_75__.RAST.CDS.2518.
- CDP-1,2-ditetradec-7-enoylglycerol + L-serine -> CMP + proton + phosphatidylserine (ditetradec-7-enoyl, n-C14:1) in the cytosol. Phosphatidylserine syntase (n-C14:1) (EC 2.7.8.8), encoded by Aeromonas_caviae_FDAARGOS_75__.RAST.CDS.578.
- proton + phosphatidylserine (ditetradec-7-enoyl, n-C14:1) -> Carbon dioxide + phosphatidylethanolamine (ditetradec-7-enoyl, n-C14:1) in the cytosol. Phosphatidylserine decarboxylase (n-C14:1) (EC 4.1.1.65), encoded by Aeromonas_caviae_FDAARGOS_75__.RAST.CDS.4130 or Aeromonas_caviae_FDAARGOS_75__.RAST.CDS.1004.
- 1-tetradec-7-enoyl-sn-glycerol 3-phosphate + Water -> Glycerol 3-phosphate + proton + tetradecenoate (n-C14:1) in the cytosol. Lysophospholipase L1 (2-acylglycerophosphotidate, n-C14:1) (EC 3.1.1.5), encoded by Aeromonas_caviae_FDAARGOS_75__.RAST.CDS.837.
- Glycerol 3-phosphate + Palmitoyl-ACP (n-C16:0ACP) -> 1-hexadecanoyl-sn-glycerol 3-phosphate + acyl carrier protein in the cytosol. glycerol-3-phosphate acyltransferase (C16:0) (EC 2.3.1.15), encoded by Aeromonas_caviae_FDAARGOS_75__.RAST.CDS.674 or (Aeromonas_caviae_FDAARGOS_75__.RAST.CDS.298 and Aeromonas_caviae_FDAARGOS_75__.RAST.CDS.2934).
- 1-hexadecanoyl-sn-glycerol 3-phosphate + Palmitoyl-CoA (n-C16:0CoA) -> Coenzyme A + 1,2-dihexadecanoyl-sn-glycerol 3-phosphate in the cytosol. palmitoyl-1-acylglycerol-3-phosphate O-acyltransferase (EC 2.3.1.51), encoded by Aeromonas_caviae_FDAARGOS_75__.RAST.CDS.1283.
- CTP + proton + 1,2-dihexadecanoyl-sn-glycerol 3-phosphate -> CDP-1,2-dihexadecanoylglycerol + Diphosphate in the cytosol. CDP-diacylglycerol synthetase (n-C16:0) (EC 2.7.7.41), encoded by Aeromonas_caviae_FDAARGOS_75__.RAST.CDS.1918.
- CDP-1,2-dihexadecanoylglycerol + Glycerol 3-phosphate -> CMP + proton + Phosphatidylglycerophosphate (dihexadecanoyl, n-C16:0) in the cytosol. Phosphatidylglycerol synthase (n-C16:0) (EC 2.7.8.5), encoded by Aeromonas_caviae_FDAARGOS_75__.RAST.CDS.2382.
- Water + Phosphatidylglycerophosphate (dihexadecanoyl, n-C16:0) -> Phosphatidylglycerol (dihexadecanoyl, n-C16:0) + hydrogenphosphate in the cytosol. phosphatidylglycerol phosphate phosphatase (n-C16:0) (EC 3.1.3.27), encoded by Aeromonas_caviae_FDAARGOS_75__.RAST.CDS.4020 or Aeromonas_caviae_FDAARGOS_75__.RAST.CDS.2518.
- CDP-1,2-dihexadecanoylglycerol + L-serine -> CMP + proton + phosphatidylserine (dihexadecanoyl, n-C16:0) in the cytosol. Phosphatidylserine syntase (n-C16:0) (EC 2.7.8.8), encoded by Aeromonas_caviae_FDAARGOS_75__.RAST.CDS.578.
- proton + phosphatidylserine (dihexadecanoyl, n-C16:0) -> Carbon dioxide + phosphatidylethanolamine (dihexadecanoyl, n-C16:0) in the cytosol. Phosphatidylserine decarboxylase (n-C16:0) (EC 4.1.1.65), encoded by Aeromonas_caviae_FDAARGOS_75__.RAST.CDS.4130 or Aeromonas_caviae_FDAARGOS_75__.RAST.CDS.1004.
- 1-hexadecanoyl-sn-glycerol 3-phosphate + Palmitoyl-ACP (n-C16:0ACP) -> acyl carrier protein + 1,2-dihexadecanoyl-sn-glycerol 3-phosphate in the cytosol. 1-hexadecanoyl-sn-glycerol 3-phosphate O-acyltransferase (n-C16:0) (EC 2.3.1.51), encoded by Aeromonas_caviae_FDAARGOS_75__.RAST.CDS.1283.
- 1-hexadecanoyl-sn-glycerol 3-phosphate + Water -> Glycerol 3-phosphate + proton + Hexadecanoate (n-C16:0) in the cytosol. Lysophospholipase L1 (2-acylglycerophosphotidate, n-C16:0) (EC 3.1.1.5), encoded by Aeromonas_caviae_FDAARGOS_75__.RAST.CDS.837.
- Glycerol 3-phosphate + cis-hexadec-9-enoyl-[acyl-carrier protein] (n-C16:1) -> 1-hexadec-9-enoyl-sn-glycerol 3-phosphate + acyl carrier protein in the cytosol. glycerol-3-phosphate acyltransferase (C16:1) (EC 2.3.1.15), encoded by Aeromonas_caviae_FDAARGOS_75__.RAST.CDS.674 or (Aeromonas_caviae_FDAARGOS_75__.RAST.CDS.298 and Aeromonas_caviae_FDAARGOS_75__.RAST.CDS.2934).
- 1-hexadec-9-enoyl-sn-glycerol 3-phosphate + cis-hexadec-9-enoyl-[acyl-carrier protein] (n-C16:1) -> acyl carrier protein + 1,2-dihexadec-9-enoyl-sn-glycerol 3-phosphate in the cytosol. 1-hexadec-7-enoyl-sn-glycerol 3-phosphate O-acyltransferase (n-C16:1) (EC 2.3.1.51), encoded by Aeromonas_caviae_FDAARGOS_75__.RAST.CDS.1283.
- CTP + proton + 1,2-dihexadec-9-enoyl-sn-glycerol 3-phosphate -> CDP-1,2-dihexadec-9-enoylglycerol + Diphosphate in the cytosol. CDP-diacylglycerol synthetase (n-C16:1) (EC 2.7.7.41), encoded by Aeromonas_caviae_FDAARGOS_75__.RAST.CDS.1918.
- CDP-1,2-dihexadec-9-enoylglycerol + Glycerol 3-phosphate -> CMP + proton + Phosphatidylglycerophosphate (dihexadec-9-enoyl, n-C16:1) in the cytosol. Phosphatidylglycerol synthase (n-C16:1) (EC 2.7.8.5), encoded by Aeromonas_caviae_FDAARGOS_75__.RAST.CDS.2382.
- Water + Phosphatidylglycerophosphate (dihexadec-9-enoyl, n-C16:1) -> Phosphatidylglycerol (dihexadec-9-enoyl, n-C16:1) + hydrogenphosphate in the cytosol. phosphatidylglycerol phosphate phosphatase (n-C16:1) (EC 3.1.3.27), encoded by Aeromonas_caviae_FDAARGOS_75__.RAST.CDS.4020 or Aeromonas_caviae_FDAARGOS_75__.RAST.CDS.2518.
- CDP-1,2-dihexadec-9-enoylglycerol + L-serine -> CMP + proton + phosphatidylserine (dihexadec-9-enoyl, n-C16:1) in the cytosol. Phosphatidylserine syntase (n-C16:1) (EC 2.7.8.8), encoded by Aeromonas_caviae_FDAARGOS_75__.RAST.CDS.578.
- proton + phosphatidylserine (dihexadec-9-enoyl, n-C16:1) -> Carbon dioxide + phosphatidylethanolamine (dihexadec-9enoyl, n-C16:1) in the cytosol. Phosphatidylserine decarboxylase (n-C16:1) (EC 4.1.1.65), encoded by Aeromonas_caviae_FDAARGOS_75__.RAST.CDS.1004 or Aeromonas_caviae_FDAARGOS_75__.RAST.CDS.4130.
- 1-hexadec-9-enoyl-sn-glycerol 3-phosphate + Water -> Glycerol 3-phosphate + proton + Hexadecenoate (n-C16:1) in the cytosol. Lysophospholipase L1 (2-acylglycerophosphotidate, n-C16:1) (EC 3.1.1.5), encoded by Aeromonas_caviae_FDAARGOS_75__.RAST.CDS.837.
- Glycerol 3-phosphate + Octadecanoyl-ACP (n-C18:0ACP) -> 1-octadecanoyl-sn-glycerol 3-phosphate + acyl carrier protein in the cytosol. glycerol-3-phosphate acyltransferase (C18:0) (EC 2.3.1.15), encoded by Aeromonas_caviae_FDAARGOS_75__.RAST.CDS.674 or (Aeromonas_caviae_FDAARGOS_75__.RAST.CDS.2934 and Aeromonas_caviae_FDAARGOS_75__.RAST.CDS.298).
- 1-octadecanoyl-sn-glycerol 3-phosphate + Stearoyl-CoA (n-C18:0CoA) -> Coenzyme A + 1,2-dioctadecanoyl-sn-glycerol 3-phosphate in the cytosol. stearoyl-1-acylglycerol-3-phosphate O-acyltransferase (EC 2.3.1.51), encoded by Aeromonas_caviae_FDAARGOS_75__.RAST.CDS.1283.
- CTP + proton + 1,2-dioctadecanoyl-sn-glycerol 3-phosphate -> CDP-1,2-dioctadecanoylglycerol + Diphosphate in the cytosol. CDP-diacylglycerol synthetase (n-C18:0) (EC 2.7.7.41), encoded by Aeromonas_caviae_FDAARGOS_75__.RAST.CDS.1918.
- CDP-1,2-dioctadecanoylglycerol + Glycerol 3-phosphate -> CMP + proton + Phosphatidylglycerophosphate (dioctadecanoyl, n-C18:0) in the cytosol. Phosphatidylglycerol synthase (n-C18:0) (EC 2.7.8.5), encoded by Aeromonas_caviae_FDAARGOS_75__.RAST.CDS.2382.
- Water + Phosphatidylglycerophosphate (dioctadecanoyl, n-C18:0) -> Phosphatidylglycerol (dioctadecanoyl, n-C18:0) + hydrogenphosphate in the cytosol. phosphatidylglycerol phosphate phosphatase (n-C18:0) (EC 3.1.3.27), encoded by Aeromonas_caviae_FDAARGOS_75__.RAST.CDS.4020 or Aeromonas_caviae_FDAARGOS_75__.RAST.CDS.2518.
- CDP-1,2-dioctadecanoylglycerol + L-serine -> CMP + proton + phosphatidylserine (dioctadecanoyl, n-C18:0) in the cytosol. Phosphatidylserine syntase (n-C18:0) (EC 2.7.8.8), encoded by Aeromonas_caviae_FDAARGOS_75__.RAST.CDS.578.
- proton + phosphatidylserine (dioctadecanoyl, n-C18:0) -> Carbon dioxide + phosphatidylethanolamine (dioctadecanoyl, n-C18:0) in the cytosol. Phosphatidylserine decarboxylase (n-C18:0) (EC 4.1.1.65), encoded by Aeromonas_caviae_FDAARGOS_75__.RAST.CDS.1004 or Aeromonas_caviae_FDAARGOS_75__.RAST.CDS.4130.
- 1-octadecanoyl-sn-glycerol 3-phosphate + Octadecanoyl-ACP (n-C18:0ACP) -> acyl carrier protein + 1,2-dioctadecanoyl-sn-glycerol 3-phosphate in the cytosol. 1-octadecanoyl-sn-glycerol 3-phosphate O-acyltransferase (n-C18:0) (EC 2.3.1.51), encoded by Aeromonas_caviae_FDAARGOS_75__.RAST.CDS.1283.
- 1-octadecanoyl-sn-glycerol 3-phosphate + Water -> Glycerol 3-phosphate + proton + octadecanoate (n-C18:0) in the cytosol. Lysophospholipase L1 (2-acylglycerophosphotidate, n-C18:0) (EC 3.1.1.5), encoded by Aeromonas_caviae_FDAARGOS_75__.RAST.CDS.837.
- Glycerol 3-phosphate + cis-octadec-11-enoyl-[acyl-carrier protein] (n-C18:1) -> 1-octadec-11-enoyl-sn-glycerol 3-phosphate + acyl carrier protein in the cytosol. glycerol-3-phosphate acyltransferase (C18:1) (EC 2.3.1.15), encoded by Aeromonas_caviae_FDAARGOS_75__.RAST.CDS.674 or (Aeromonas_caviae_FDAARGOS_75__.RAST.CDS.2934 and Aeromonas_caviae_FDAARGOS_75__.RAST.CDS.298).
- 1-octadec-11-enoyl-sn-glycerol 3-phosphate + cis-octadec-11-enoyl-[acyl-carrier protein] (n-C18:1) -> acyl carrier protein + 1,2-dioctadec-11-enoyl-sn-glycerol 3-phosphate in the cytosol. 1-octadec-7-enoyl-sn-glycerol 3-phosphate O-acyltransferase (n-C18:1) (EC 2.3.1.51), encoded by Aeromonas_caviae_FDAARGOS_75__.RAST.CDS.1283.
- CTP + proton + 1,2-dioctadec-11-enoyl-sn-glycerol 3-phosphate -> CDP-1,2-dioctadec-11-enoylglycerol + Diphosphate in the cytosol. CDP-diacylglycerol synthetase (n-C18:1) (EC 2.7.7.41), encoded by Aeromonas_caviae_FDAARGOS_75__.RAST.CDS.1918.
- CDP-1,2-dioctadec-11-enoylglycerol + Glycerol 3-phosphate -> CMP + proton + Phosphatidylglycerophosphate (dioctadec-11-enoyl, n-C18:1) in the cytosol. Phosphatidylglycerol synthase (n-C18:1) (EC 2.7.8.5), encoded by Aeromonas_caviae_FDAARGOS_75__.RAST.CDS.2382.
- Water + Phosphatidylglycerophosphate (dioctadec-11-enoyl, n-C18:1) -> Phosphatidylglycerol (dioctadec-11-enoyl, n-C18:1) + hydrogenphosphate in the cytosol. phosphatidylglycerol phosphate phosphatase (n-C18:1) (EC 3.1.3.27), encoded by Aeromonas_caviae_FDAARGOS_75__.RAST.CDS.4020 or Aeromonas_caviae_FDAARGOS_75__.RAST.CDS.2518.
- CDP-1,2-dioctadec-11-enoylglycerol + L-serine -> CMP + proton + phosphatidylserine (dioctadec-11-enoyl, n-C18:1) in the cytosol. Phosphatidylserine syntase (n-C18:1) (EC 2.7.8.8), encoded by Aeromonas_caviae_FDAARGOS_75__.RAST.CDS.578.
- proton + phosphatidylserine (dioctadec-11-enoyl, n-C18:1) -> Carbon dioxide + phosphatidylethanolamine (dioctadec-11-enoyl, n-C18:1) in the cytosol. Phosphatidylserine decarboxylase (n-C18:1) (EC 4.1.1.65), encoded by Aeromonas_caviae_FDAARGOS_75__.RAST.CDS.4130 or Aeromonas_caviae_FDAARGOS_75__.RAST.CDS.1004.
- 1-octadec-11-enoyl-sn-glycerol 3-phosphate + Water -> Glycerol 3-phosphate + proton + octadecenoate (n-C18:1) in the cytosol. Lysophospholipase L1 (2-acylglycerophosphotidate, n-C18:1) (EC 3.1.1.5), encoded by Aeromonas_caviae_FDAARGOS_75__.RAST.CDS.837.
- fa4coa,Anteiso-C15:0 CoA Anteisopentadecanoyl-CoA + Glycerol 3-phosphate + proton -> 1-anteisopentadecanoyl-sn-glycerol 3-phosphate (12-methyl-tetradecanoyl, anteiso-C15) + Coenzyme A in the cytosol. anteisopentadecanoyl-glycerol-3-phosphate O-acyltransferase (EC 2.3.1.15), encoded by Aeromonas_caviae_FDAARGOS_75__.RAST.CDS.674 or (Aeromonas_caviae_FDAARGOS_75__.RAST.CDS.2934 and Aeromonas_caviae_FDAARGOS_75__.RAST.CDS.298).
- 1-anteisopentadecanoyl-sn-glycerol 3-phosphate (12-methyl-tetradecanoyl, anteiso-C15) + fa4coa,Anteiso-C15:0 CoA Anteisopentadecanoyl-CoA -> Coenzyme A + proton + 1,2-dianteisopentadecanoyl-sn-glycerol 3-phosphate (12-methyl-tetradecanoyl, anteiso-C15) in the cytosol. anteisopentadecanoyl-1-acylglycerol-3-phosphate O-acyltransferase (EC 2.3.1.51), encoded by Aeromonas_caviae_FDAARGOS_75__.RAST.CDS.1283.
- CTP + proton + 1,2-dianteisopentadecanoyl-sn-glycerol 3-phosphate (12-methyl-tetradecanoyl, anteiso-C15) -> CDP-1,2-dianteisopentadecanoylglycerol (12-methyl-tetradecanoyl, anteiso-C15) + Diphosphate in the cytosol. anteisopentadecanoyl-phosphatidate cytidylyltransferase (EC 2.7.7.41), encoded by Aeromonas_caviae_FDAARGOS_75__.RAST.CDS.1918.
- CDP-1,2-dianteisopentadecanoylglycerol (12-methyl-tetradecanoyl, anteiso-C15) + Glycerol 3-phosphate -> CMP + proton + Phosphatidylglycerophosphate (12-methyl-tetradecanoyl, anteiso-C15) in the cytosol. anteisopentadecanoyl-CDPdiacylglycerolsn-glycerol-3-phosphate 3-phosphatidyltransferase (EC 2.7.8.5), encoded by Aeromonas_caviae_FDAARGOS_75__.RAST.CDS.2382.
- Water + Phosphatidylglycerophosphate (12-methyl-tetradecanoyl, anteiso-C15) -> Phosphatidylglycerol (12-methyl-tetradecanoyl, anteiso-C15) + hydrogenphosphate in the cytosol. anteisopentadecanoyl-Phosphatidylglycerophosphate phosphohydrolase (EC 3.1.3.27), encoded by Aeromonas_caviae_FDAARGOS_75__.RAST.CDS.4020 or Aeromonas_caviae_FDAARGOS_75__.RAST.CDS.2518.
- CDP-1,2-dianteisopentadecanoylglycerol (12-methyl-tetradecanoyl, anteiso-C15) + L-serine -> CMP + proton + Phosphatidylserine (12-methyl-tetradecanoyl, anteiso-C15) in the cytosol. anteisopentadecanoyl-CDPdiacylglycerol-serine O-phosphatidyltransferase (EC 2.7.8.8), encoded by Aeromonas_caviae_FDAARGOS_75__.RAST.CDS.578.
- proton + Phosphatidylserine (12-methyl-tetradecanoyl, anteiso-C15) -> Carbon dioxide + Phosphatidylethanolamine (12-methyl-tetradecanoyl, anteiso-C15) in the cytosol. anteisopentadecanoyl-phosphatidylserine decarboxylase (EC 4.1.1.65), encoded by Aeromonas_caviae_FDAARGOS_75__.RAST.CDS.4130 or Aeromonas_caviae_FDAARGOS_75__.RAST.CDS.1004.
- fa12coa,Anteiso-C17:0 CoA Anteisoheptadecanoyl-CoA + Glycerol 3-phosphate -> 1-anteisoheptadecanoyl-sn-glycerol 3-phosphate (14-methyl-hexadecanoyl, anteiso-C17) + Coenzyme A in the cytosol. anteisoheptadecanoyl-glycerol-3-phosphate O-acyltransferase (EC 2.3.1.15), encoded by Aeromonas_caviae_FDAARGOS_75__.RAST.CDS.674 or (Aeromonas_caviae_FDAARGOS_75__.RAST.CDS.298 and Aeromonas_caviae_FDAARGOS_75__.RAST.CDS.2934).
- 1-anteisoheptadecanoyl-sn-glycerol 3-phosphate (14-methyl-hexadecanoyl, anteiso-C17) + fa12coa,Anteiso-C17:0 CoA Anteisoheptadecanoyl-CoA -> Coenzyme A + 1,2-dianteisoheptadecanoyl-sn-glycerol 3-phosphate (14-methyl-hexadecanoyl, anteiso-C17) in the cytosol. anteisoheptadecanoyl-1-acylglycerol-3-phosphate O-acyltransferase (EC 2.3.1.51), encoded by Aeromonas_caviae_FDAARGOS_75__.RAST.CDS.1283.
- CTP + proton + 1,2-dianteisoheptadecanoyl-sn-glycerol 3-phosphate (14-methyl-hexadecanoyl, anteiso-C17) -> CDP-1,2-dianteisoheptadecanoylglycerol (14-methyl-hexadecanoyl, anteiso-C17) + Diphosphate in the cytosol. anteisoheptadecanoyl-phosphatidate cytidylyltransferase (EC 2.7.7.41), encoded by Aeromonas_caviae_FDAARGOS_75__.RAST.CDS.1918.
- CDP-1,2-dianteisoheptadecanoylglycerol (14-methyl-hexadecanoyl, anteiso-C17) + Glycerol 3-phosphate -> CMP + proton + Phosphatidylglycerophosphate (14-methyl-hexadecanoyl, anteiso-C17) in the cytosol. anteisoheptadecanoyl-CDPdiacylglycerolsn-glycerol-3-phosphate 3-phosphatidyltransferase (EC 2.7.8.5), encoded by Aeromonas_caviae_FDAARGOS_75__.RAST.CDS.2382.
- Water + Phosphatidylglycerophosphate (14-methyl-hexadecanoyl, anteiso-C17) -> Phosphatidylglycerol (14-methyl-hexadecanoyl, anteiso-C17) + hydrogenphosphate in the cytosol. anteisoheptadecanoyl-Phosphatidylglycerophosphate phosphohydrolase (EC 3.1.3.27), encoded by Aeromonas_caviae_FDAARGOS_75__.RAST.CDS.4020 or Aeromonas_caviae_FDAARGOS_75__.RAST.CDS.2518.
- CDP-1,2-dianteisoheptadecanoylglycerol (14-methyl-hexadecanoyl, anteiso-C17) + L-serine -> CMP + proton + Phosphatidylserine (14-methyl-hexadecanoyl, anteiso-C17) in the cytosol. anteisoheptadecanoyl-CDPdiacylglycerol-serine O-phosphatidyltransferase (EC 2.7.8.8), encoded by Aeromonas_caviae_FDAARGOS_75__.RAST.CDS.578.

Subsystem: Glycerophospholipid metabolism